One subsystem of EMBL GEMs Azotobacter chroococcum NCIMB 8003, a genome-scale metabolic model of Azotobacter chroococcum NCIMB 8003: 51 reactions and 35 genes.
The model file names no subsystems; reactions are grouped by the subsystem or pathway that their identifiers have in BiGG, VMH, KEGG or MetaCyc, so a group may be only a fragment of its pathway.

1. Acyl-CoA dehydrogenase (butanoyl-CoA), EC 1.3.99.3
   Butanoyl-CoA + FAD <-> Crotonoyl-CoA + FADH2  (cytosol)
   Genes: WP_039801743.1 or WP_039804103.1 or WP_039804159.1 or WP_039804161.1 or WP_039805254.1 or WP_039805774.1 or WP_039805862.1

2. 3-hydroxyacyl-CoA dehydratase (3-hydroxybutanoyl-CoA), EC 4.2.1.55
   (S)-3-Hydroxybutanoyl-CoA <-> Crotonoyl-CoA + H2O  (cytosol)
   Genes: WP_039804163.1 or WP_039805083.1 or WP_039805493.1 or WP_039805771.1

3. Acyl-CoA dehydrogenase (hexanoyl-CoA), EC 1.3.99.3
   FAD + Hexanoyl-CoA (n-C6:0CoA) <-> FADH2 + Trans-Hex-2-enoyl-CoA  (cytosol)
   Genes: WP_039801743.1 or WP_039804103.1 or WP_039804159.1 or WP_039804161.1 or WP_039805254.1 or WP_039805774.1 or WP_039805862.1

4. 3-hydroxyacyl-CoA dehydratase (3-hydroxyhexanoyl-CoA), EC 4.2.1.74
   (S)-3-Hydroxyhexanoyl-CoA <-> H2O + Trans-Hex-2-enoyl-CoA  (cytosol)
   Genes: WP_039805083.1 or WP_039805493.1 or WP_039805558.1 or WP_039805771.1

5. Acyl-CoA dehydrogenase (octanoyl-CoA), EC 1.3.99.3
   FAD + Octanoyl-CoA (n-C8:0CoA) <-> FADH2 + Trans-Oct-2-enoyl-CoA  (cytosol)
   Genes: WP_039801743.1 or WP_039804103.1 or WP_039804159.1 or WP_039804161.1 or WP_039805254.1 or WP_039805862.1

6. 3-hydroxyacyl-CoA dehydratase (3-hydroxyoctanoyl-CoA), EC 4.2.1.74
   (S)-3-Hydroxyoctanoyl-CoA <-> H2O + Trans-Oct-2-enoyl-CoA  (cytosol)
   Genes: WP_039805083.1 or WP_039805493.1 or WP_039805558.1 or WP_039805771.1

7. Acyl-CoA dehydrogenase (dodecanoyl-CoA), EC 1.3.99.3
   Dodecanoyl-CoA (n-C12:0CoA) + FAD -> Trans-Dodec-2-enoyl-CoA + FADH2  (cytosol)
   Genes: WP_039801743.1 or WP_039804103.1 or WP_039804159.1 or WP_039804161.1 or WP_039805254.1 or WP_039805862.1

8. 3-hydroxyacyl-CoA dehydratase (3-hydroxydodecanoyl-CoA), EC 4.2.1.74
   (S)-3-Hydroxydodecanoyl-CoA <-> Trans-Dodec-2-enoyl-CoA + H2O  (cytosol)
   Genes: WP_039805083.1 or WP_039805493.1 or WP_039805771.1

9. Acyl-CoA dehydrogenase (tetradecanoyl-CoA), EC 1.3.99.3
   FAD + Tetradecanoyl-CoA (n-C14:0CoA) <-> FADH2 + Trans-Tetradec-2-enoyl-CoA  (cytosol)
   Genes: WP_039801743.1 or WP_039804103.1 or WP_039804159.1 or WP_039804161.1 or WP_039805254.1 or WP_039805862.1

10. 3-cis-2-trans-enoyl-CoA isomerase, EC 5.3.3.8
   Tetradecenoyl-CoA (n-C14:1CoA) <-> Trans-Tetradec-2-enoyl-CoA  (cytosol)
   Genes: WP_039805083.1 or WP_039807087.1

11. 3-hydroxyacyl-CoA dehydratase (3-hydroxytetradecanoyl-CoA), EC 4.2.1.74
   (S)-3-Hydroxytetradecanoyl-CoA <-> H2O + Trans-Tetradec-2-enoyl-CoA  (cytosol)
   Genes: WP_039805083.1 or WP_039805493.1 or WP_039805558.1 or WP_039805771.1

12. Acyl-CoA dehydrogenase (octadecanoyl-CoA)
   FAD + Stearoyl-CoA (n-C18:0CoA) <-> FADH2 + Trans-Octadec-2-enoyl-CoA  (cytosol)
   Genes: WP_039801743.1 or WP_039804103.1 or WP_039804159.1 or WP_039804161.1 or WP_039805862.1

13. 3-cis-2-trans-enoyl-CoA isomerase, EC 5.3.3.8
   Octadecenoyl-CoA (n-C18:1CoA) <-> Trans-Octadec-2-enoyl-CoA  (cytosol)
   Genes: WP_039805083.1 or WP_039807087.1

14. 3-hydroxyacyl-CoA dehydratase (3-hydroxyoctadecanoyl-CoA), EC 4.2.1.134
   (S)-3-Hydroxyoctadecanoyl-CoA <-> H2O + Trans-Octadec-2-enoyl-CoA  (cytosol)
   Genes: WP_039805083.1

15. 3-cis-2-trans-enoyl-CoA isomerase, EC 5.3.3.8
   Hexadecenoyl-CoA (n-C16:1CoA) <-> Trans-Hexadec-2-enoyl-CoA  (cytosol)
   Genes: WP_039805083.1 or WP_039807087.1

16. Acyl-CoA dehydrogenase (hexadecanoyl-CoA), EC 1.3.99.3
   FAD + Palmitoyl-CoA (n-C16:0CoA) <-> FADH2 + Trans-Hexadec-2-enoyl-CoA  (cytosol)
   Genes: WP_039801743.1 or WP_039804103.1 or WP_039804159.1 or WP_039804161.1 or WP_039805254.1 or WP_039805862.1

17. 3-hydroxyacyl-CoA dehydratase (3-hydroxyhexadecanoyl-CoA), EC 4.2.1.74
   (S)-3-Hydroxyhexadecanoyl-CoA <-> H2O + Trans-Hexadec-2-enoyl-CoA  (cytosol)
   Genes: WP_039805083.1 or WP_039805493.1 or WP_039805558.1 or WP_039805771.1

18. Acetyl-CoA C-acetyltransferase, EC 2.3.1.9
   2 Acetyl-CoA <-> Acetoacetyl-CoA + CoA  (cytosol)
   Genes: WP_039804155.1 or WP_039804223.1 or ACG10_RS09130 or WP_039804679.1 or WP_039805085.1

19. 3-hydroxyacyl-CoA dehydrogenase (acetoacetyl-CoA), EC 1.1.1.35
   Acetoacetyl-CoA + H+ + NADH <-> (S)-3-Hydroxybutanoyl-CoA + NAD+  (cytosol)
   Genes: WP_039804106.1 or WP_039805083.1

20. 3-hydroxyacyl-CoA dehydrogenase (acetoacetyl-CoA), EC 1.1.1.35
   (S)-3-Hydroxybutanoyl-CoA + NAD+ -> Acetoacetyl-CoA + H+ + NADH  (cytosol)
   Genes: WP_039804163.1 or WP_039805083.1 or WP_039805493.1 or WP_039805992.1 or WP_039807087.1

21. 3-ketoacyl-CoA thiolase, EC 2.3.1.9
   Acetoacetyl-CoA + CoA -> 2 Acetyl-CoA  (cytosol)
   Genes: fadA or WP_039805991.1

22. Acetyl-CoA C-acyltransferase (butanoyl-CoA) (r), EC 2.3.1.9
   Acetyl-CoA + Butanoyl-CoA <-> 3-Oxohexanoyl-CoA + CoA  (cytosol)
   Genes: WP_039804223.1 or WP_039805085.1

23. 3-hydroxyacyl-CoA dehydrogenase (3-oxohexanoyl-CoA), EC 1.1.1.35
   3-Oxohexanoyl-CoA + H+ + NADH <-> (S)-3-Hydroxyhexanoyl-CoA + NAD+  (cytosol)
   Genes: WP_039804106.1 or WP_039805083.1

24. 3-hydroxyacyl-CoA dehydrogenase (3-oxohexanoyl-CoA), EC 1.1.1.35
   (S)-3-Hydroxyhexanoyl-CoA + NAD+ -> 3-Oxohexanoyl-CoA + H+ + NADH  (cytosol)
   Genes: WP_039805083.1 or WP_039805493.1 or WP_039805992.1 or WP_039807087.1

25. Acetyl-CoA C-acyltransferase (hexanoyl-CoA) (r), EC 2.3.1.9
   Acetyl-CoA + Hexanoyl-CoA (n-C6:0CoA) <-> 3-Oxooctanoyl-CoA + CoA  (cytosol)
   Genes: WP_039805085.1

26. 3-hydroxyacyl-CoA dehydrogenase (3-oxooctanoyl-CoA), EC 1.1.1.35
   3-Oxooctanoyl-CoA + H+ + NADH <-> (S)-3-Hydroxyoctanoyl-CoA + NAD+  (cytosol)
   Genes: WP_039804106.1 or WP_039805083.1

27. 3-hydroxyacyl-CoA dehydrogenase (3-oxooctanoyl-CoA), EC 1.1.1.35
   (S)-3-Hydroxyoctanoyl-CoA + NAD+ -> 3-Oxooctanoyl-CoA + H+ + NADH  (cytosol)
   Genes: WP_039805083.1 or WP_039805493.1 or WP_039805992.1 or WP_039807087.1

28. Acetyl-CoA C-acyltransferase (octanoyl-CoA) (r), EC 2.3.1.9
   Acetyl-CoA + Octanoyl-CoA (n-C8:0CoA) <-> 3-Oxodecanoyl-CoA + CoA  (cytosol)
   Genes: WP_039805085.1

29. 3-hydroxyacyl-CoA dehydrogenase (3-oxodecanoyl-CoA), EC 1.1.1.35
   3-Oxodecanoyl-CoA + H+ + NADH <-> (S)-3-Hydroxydecanoyl-CoA + NAD+  (cytosol)
   Genes: WP_039804106.1 or WP_039805083.1

30. 3-hydroxyacyl-CoA dehydratase (3-hydroxydecanoyl-CoA), EC 4.2.1.74
   (S)-3-Hydroxydecanoyl-CoA <-> Trans-Dec-2-enoyl-CoA + H2O  (cytosol)
   Genes: WP_039805083.1 or WP_039805493.1 or WP_039805558.1 or WP_039805771.1

31. Acyl-CoA dehydrogenase (decanoyl-CoA), EC 1.3.99.3
   Decanoyl-CoA (n-C10:0CoA) + FAD <-> Trans-Dec-2-enoyl-CoA + FADH2  (cytosol)
   Genes: WP_039801743.1 or WP_039804103.1 or WP_039804159.1 or WP_039804161.1 or WP_039805254.1 or WP_039805862.1

32. 3-hydroxyacyl-CoA dehydrogenase (3-oxodecanoyl-CoA), EC 1.1.1.35
   (S)-3-Hydroxydecanoyl-CoA + NAD+ -> 3-Oxodecanoyl-CoA + H+ + NADH  (cytosol)
   Genes: WP_039805083.1 or WP_039805493.1 or WP_039805992.1 or WP_039807087.1

33. Acetyl-CoA C-acyltransferase (dodecanoyl-CoA) (r), EC 2.3.1.9
   Acetyl-CoA + Dodecanoyl-CoA (n-C12:0CoA) <-> 3-Oxotetradecanoyl-CoA + CoA  (cytosol)
   Genes: WP_039805085.1

34. 3-hydroxyacyl-CoA dehydrogenase (3-oxotetradecanoyl-CoA), EC 1.1.1.35
   3-Oxotetradecanoyl-CoA + H+ + NADH <-> (S)-3-Hydroxytetradecanoyl-CoA + NAD+  (cytosol)
   Genes: WP_039804106.1 or WP_039805083.1

35. 3-hydroxyacyl-CoA dehydrogenase (3-oxotetradecanoyl-CoA), EC 1.1.1.35
   (S)-3-Hydroxytetradecanoyl-CoA + NAD+ -> 3-Oxotetradecanoyl-CoA + H+ + NADH  (cytosol)
   Genes: WP_039805083.1 or WP_039805493.1 or WP_039805992.1 or WP_039807087.1

36. Acetyl-CoA C-acyltransferase (tetradecanoyl-CoA) (r), EC 2.3.1.9
   Acetyl-CoA + Tetradecanoyl-CoA (n-C14:0CoA) <-> 3-Oxohexadecanoyl-CoA + CoA  (cytosol)
   Genes: WP_039805085.1

37. 3-hydroxyacyl-CoA dehydrogenase (3-oxohexadecanoyl-CoA), EC 1.1.1.35
   3-Oxohexadecanoyl-CoA + H+ + NADH <-> (S)-3-Hydroxyhexadecanoyl-CoA + NAD+  (cytosol)
   Genes: WP_039804106.1 or WP_039805083.1

38. 3-hydroxyacyl-CoA dehydrogenase (3-oxohexadecanoyl-CoA), EC 1.1.1.35
   (S)-3-Hydroxyhexadecanoyl-CoA + NAD+ -> 3-Oxohexadecanoyl-CoA + H+ + NADH  (cytosol)
   Genes: WP_039805083.1 or WP_039805493.1 or WP_039805992.1 or WP_039807087.1

39. Acetyl-CoA acyltransferase (hexadecanoyl-CoA), (r)
   3-Oxooctadecanoyl-CoA + CoA <-> Acetyl-CoA + Palmitoyl-CoA (n-C16:0CoA)  (cytosol)
   Genes: WP_039805085.1

40. Acetyl-CoA carboxylase, EC 6.4.1.2
   Acetyl-CoA + ATP + Bicarbonate -> ADP + H+ + Malonyl-CoA + Phosphate  (cytosol)
   Genes: ACG10_RS15475 and WP_039803108.1 and WP_039806034.1 and WP_039806035.1

41. Malonyl-CoA-ACP transacylase, EC 2.3.1.86
   Acyl carrier protein + Malonyl-CoA <-> CoA + Malonyl-[acyl-carrier protein]  (cytosol)
   Genes: WP_039803756.1 or WP_039805397.1 or (acpP and WP_039803756.1)

42. Beta-ketoacyl-ACP synthase, EC 2.3.1.86
   Acetyl-ACP + H+ + Malonyl-[acyl-carrier protein] -> Acyl carrier protein + Acetoacetyl-ACP + CO2  (cytosol)
   Genes: WP_039803808.1 or ACG10_RS18765 or WP_039806238.1

43. Acetyl-CoA ACP transacylase, EC 2.3.1.86
   Acyl carrier protein + Acetyl-CoA <-> Acetyl-ACP + CoA  (cytosol)
   Genes: WP_039803808.1 or ACG10_RS18765 or WP_039806238.1

44. Beta-ketoacyl-ACP synthase (2), EC 2.3.1.180
   Acetyl-CoA + H+ + Malonyl-[acyl-carrier protein] -> Acetoacetyl-ACP + CO2 + CoA  (cytosol)
   Genes: WP_039806238.1

45. 3-hydroxy-myristoyl-ACP synthesis
   Dodecanoyl-ACP (n-C12:0ACP) + 2 H+ + Malonyl-[acyl-carrier protein] + NADPH -> (R)-3-Hydroxytetradecanoyl-[acyl-carrier protein] + Acyl carrier protein + CO2 + NADP+  (cytosol)
   Genes: WP_039806238.1 and phbB

46. Malonyl-ACP decarboxylase, EC 4.1.1.87
   H+ + Malonyl-[acyl-carrier protein] -> Acetyl-ACP + CO2  (cytosol)
   Genes: WP_039803808.1 or WP_039806238.1 or (WP_039805797.1 and WP_039805798.1)

47. Acetyl-CoA C-acyltransferase (decanoyl-CoA) (r), EC 2.3.1.9
   3-Oxododecanoyl-CoA + CoA -> Acetyl-CoA + Decanoyl-CoA (n-C10:0CoA)  (cytosol)
   Genes: WP_039805085.1

48. 3-hydroxyacyl-CoA dehydrogenase (3-oxododecanoyl-CoA), EC 1.1.1.35
   3-Oxododecanoyl-CoA + H+ + NADH <-> (S)-3-Hydroxydodecanoyl-CoA + NAD+  (cytosol)
   Genes: WP_039804106.1 or WP_039805083.1

49. 3-hydroxyacyl-CoA dehydrogenase (3-oxododecanoyl-CoA), EC 1.1.1.35
   (S)-3-Hydroxydodecanoyl-CoA + NAD+ -> 3-Oxododecanoyl-CoA + H+ + NADH  (cytosol)
   Genes: WP_039805083.1 or WP_039805493.1 or WP_039805992.1 or WP_039807087.1

50. 3-hydroxyacyl-CoA dehydrogenase (3-oxooctadecanoyl-CoA), peroxisomal, EC 1.1.1.35
   3-Oxooctadecanoyl-CoA + H+ + NADH <-> (S)-3-Hydroxyoctadecanoyl-CoA + NAD+  (cytosol)
   Genes: WP_039804106.1 or WP_039805083.1

51. 3-hydroxyacyl-CoA dehydrogenase (3-oxooctadecanoyl-CoA), EC 1.1.1.35
   (S)-3-Hydroxyoctadecanoyl-CoA + NAD+ -> 3-Oxooctadecanoyl-CoA + H+ + NADH  (cytosol)
   Genes: WP_039805083.1 or WP_039807087.1

Subsystem: Membrane Lipid Metabolism